NAD(+) biosynthesis in Pseudomonas protegens Pf-5

Class: Cofactor biosynthesis. Proteins placed by automatic annotation (unreviewed entries).

Sub-pathway: NAD(+) from deamido-NAD(+) (ammonia route)
Step 1 of 1: NAD(+) synthase (EC 6.3.1.5). Genes: nadE_1 (PFL_2468, Q4KDV8), nadE_2 (PFL_0593, Q4KJ48)
  deamido-NAD(+) + NH4(+) + ATP = AMP + diphosphate + NAD(+) + H(+) [RHEA:21188]

Sub-pathway: iminoaspartate from L-aspartate (oxidase route)
Step 1 of 1: L-aspartate oxidase (EC 1.4.3.16). Genes: nadB (PFL_1447, Q4KGQ8)
  L-aspartate + O2 = iminosuccinate + H2O2 [RHEA:25876]

Sub-pathway: nicotinate D-ribonucleotide from nicotinate
Step 1 of 1: nicotinate phosphoribosyltransferase (EC 6.3.4.21). Genes: pncB_1 (PFL_2467, Q4KDV9), pncB_2 (PFL_0594, Q4KJ47)
  5-phospho-alpha-D-ribose 1-diphosphate + nicotinate + ATP + H2O = nicotinate beta-D-ribonucleotide + ADP + phosphate + diphosphate [RHEA:36163]

Sub-pathway: quinolinate from L-kynurenine
Step 2 of 3: kynureninase (EC 3.7.1.3). Genes: kynU (PFL_0762, Q4KIN4)
  L-kynurenine + H2O = anthranilate + L-alanine + H(+) [RHEA:16813]
  3-hydroxy-L-kynurenine + H2O = 3-hydroxyanthranilate + L-alanine + H(+) [RHEA:25143]

Sub-pathway: quinolinate from iminoaspartate
Step 1 of 1: quinolinate synthase (EC 2.5.1.72). Genes: nadA (PFL_4646, Q4K7Q3)
  iminosuccinate + dihydroxyacetone phosphate = quinolinate + phosphate + 2 H2O + H(+) [RHEA:25888]

Sub-pathway: nicotinate D-ribonucleotide from quinolinate
Step 1 of 1: nicotinate-nucleotide diphosphorylase (carboxylating) (EC 2.4.2.19). Genes: nadC (PFL_0851, Q4KIF0)
  nicotinate beta-D-ribonucleotide + CO2 + diphosphate = quinolinate + 5-phospho-alpha-D-ribose 1-diphosphate + 2 H(+) [RHEA:12733]
